DNA replication - Gibbsiella quercinecans
KEGG pathway gqu03030
Organism: Gibbsiella quercinecans (Prokaryotes > Bacteria > Enterobacteria > Gibbsiella)
Projected from a reference pathway through KEGG orthologs, so not all of it need apply to this organism.
Class: Genetic Information Processing > Replication and repair

[Genes]
  ligB (AWC35_11725): aromatic ring-opening dioxygenase LigB [K01972; EC 6.5.1.2]
  ligA (AWC35_18890): DNA ligase (NAD(+)) LigA [K01972; EC 6.5.1.2]
  AWC35_13615: replicative DNA helicase [K02314; EC 5.6.2.3]
  dnaG (AWC35_15210): DNA primase [K02316; EC 2.7.7.101]
  AWC35_11625: DNA polymerase I [K02335; EC 2.7.7.7]
  dnaE (AWC35_16865): DNA polymerase III subunit alpha [K02337; EC 2.7.7.7]
  AWC35_11350: DNA polymerase III subunit beta [K02338; EC 2.7.7.7]
  AWC35_14105: DNA polymerase III subunit chi [K02339; EC 2.7.7.7]
  holA (AWC35_05740): DNA polymerase III subunit delta [K02340; EC 2.7.7.7]
  AWC35_01055: DNA polymerase III subunit delta' [K02341; EC 2.7.7.7]
  AWC35_07950: DNA polymerase III subunit epsilon [K02342; EC 2.7.7.7]
  AWC35_06205: DNA polymerase III subunit gamma/tau [K02343; EC 2.7.7.7]
  AWC35_09000: DNA polymerase III subunit psi [K02344; EC 2.7.7.7]
  AWC35_03615: hypothetical protein [K02345; EC 2.7.7.7]
  AWC35_22490: DNA polymerase III subunit theta [K02345; EC 2.7.7.7]
  AWC35_13710: single-strand DNA-binding protein [K03111]
  AWC35_07955: ribonuclease H [K03469; EC 3.1.26.4]
  rnhB (AWC35_16860): ribonuclease HII [K03470; EC 3.1.26.4]
